A KEGG organism pathway
Organism: Pseudoclavibacter triregionum (Prokaryotes > Bacteria > Actinomycetota > Pseudoclavibacter)
The steps and any description are KEGG's general ones. This genome's genes are matched to them by orthology.

Reactions
  Propanoyl-CoA <=> Propenoyl-CoA. Propanoyl-CoA + Oxygen <=> Propenoyl-CoA + Hydrogen peroxide (R12356, EC 1.3.3.6). Catalysed by acyl-CoA oxidase: fadE (USB125703_00571).
  beta-Alanine <=> 3-Oxopropanoate. beta-Alanine + 2-Oxoglutarate <=> 3-Oxopropanoate + L-Glutamate (R00908, EC 2.6.1.19). Catalysed by 4-aminobutyrate aminotransferase / (S)-3-amino-2-methylpropionate transaminase / 5-aminovalerate transaminase: gabT (USB125703_01591).
  beta-Alanine => Pantothenate. ATP + (R)-Pantoate + beta-Alanine <=> AMP + Diphosphate + Pantothenate (R02473, EC 6.3.2.1). Catalysed by pantoate--beta-alanine ligase: panC (USB125703_00529).
  L-Aspartate => beta-Alanine. L-Aspartate <=> beta-Alanine + CO2 (R00489, EC 4.1.1.11, 4.1.1.15). Catalysed by aspartate 1-decarboxylase: panD (USB125703_00684); glutamate decarboxylase: gadB (USB125703_01262).
  3-Ureidopropionate <=> beta-Alanine. 3-Ureidopropionate + H2O <=> beta-Alanine + CO2 + Ammonia (R00905, EC 3.5.1.6). Catalysed by beta-ureidopropionase / N-carbamoyl-L-amino-acid hydrolase: USB125703_01699.
  3-Aminopropanal => beta-Alanine. 3-Aminopropanal + NAD+ + H2O <=> beta-Alanine + NADH + H+ (R00904, EC 1.2.1.3). Catalysed by aldehyde dehydrogenase (NAD+): alkH (USB125703_00239).
  4-Aminobutyraldehyde => 4-Aminobutanoate. 4-Aminobutyraldehyde + NAD+ + H2O <=> 4-Aminobutanoate + NADH + H+ (R02549, EC 1.2.1.3). Catalysed by aldehyde dehydrogenase (NAD+): alkH.
  1,3-Diaminopropane => 3-Aminopropanal. 1,3-Diaminopropane + Oxygen + H2O <=> 3-Aminopropanal + Ammonia + Hydrogen peroxide (R03139, EC 1.4.3.21). Catalysed by primary-amine oxidase: USB125703_00493.

Other genes on the map
  USB125703_01294: 2-aminohexano-6-lactam racemase [K29020; EC 5.1.1.15]

The pathway described above: beta-Alanine metabolism - Pseudoclavibacter triregionum
KEGG pathway psev00410
Class: Metabolism > Metabolism of other amino acids
